(R)-pantothenate biosynthesis in Exophiala xenobiotica

Class: Cofactor biosynthesis. Proteins placed by automatic annotation (unreviewed entries).

Sub-pathway: (R)-pantoate from 3-methyl-2-oxobutanoate
Step 1 of 2: 3-methyl-2-oxobutanoate hydroxymethyltransferase (EC 2.1.2.11). Genes: PV05_10806 (A0A0D2EML8)
  (6R)-5,10-methylene-5,6,7,8-tetrahydrofolate + 3-methyl-2-oxobutanoate + H2O = 2-dehydropantoate + (6S)-5,6,7,8-tetrahydrofolate [RHEA:11824]

Sub-pathway: (R)-pantothenate from (R)-pantoate and beta-alanine
Step 1 of 1: pantoate--beta-alanine ligase (AMP-forming) (EC 6.3.2.1). Genes: PV05_00786 (A0A0D2EXY6)
  (R)-pantoate + beta-alanine + ATP = (R)-pantothenate + AMP + diphosphate + H(+) [RHEA:10912]
